RNA degradation - Mycoplasmopsis fermentans M64
KEGG pathway mfm03018
Organism: Mycoplasmopsis fermentans M64 (Prokaryotes > Bacteria > Mycoplasmatota > Mycoplasmopsis)
Derived from the reference map by orthology, which does not show that the pathway is active here.
Class: Genetic Information Processing > Folding, sorting and degradation

Genes:
- eno (MfeM64YM_0252): Enolase [K01689; EC 4.2.1.11]
- vacB (MfeM64YM_0900): VacB-like ribonuclease II [K12573; EC 3.1.13.1]
- MfeM64YM_0977: Conserved Hypothetical Protein [K12574; EC 3.1.-.-]
- MfeM64YM_1051: Conserved Hypothetical Protein [K12574; EC 3.1.-.-]
- pfkA (MfeM64YM_0504): 6-phosphofructokinase [K00850; EC 2.7.1.11]
- dnaK (MfeM64YM_0126): Chaperone protein DnaK [K04043]
